Pathway: Novobiocin biosynthesis - Desulfuromonas versatilis
KEGG pathway dve00401
Organism: Desulfuromonas versatilis (Prokaryotes > Bacteria > Thermodesulfobacteriota > Desulfuromonas)
Genes are placed on KEGG's reference pathway by orthology. The organism may not use every step.
Class: Metabolism > Biosynthesis of other secondary metabolites

Reactions:
  L-Tyrosine <=> 3-(4-Hydroxyphenyl)pyruvate. L-Tyrosine + 2-Oxoglutarate <=> 3-(4-Hydroxyphenyl)pyruvate + L-Glutamate (R00734, EC 2.6.1.1, 2.6.1.9). Catalysed by histidinol-phosphate aminotransferase: hisC (DESUT3_01720); aspartate aminotransferase: DESUT3_24950.
  Prephenate => 3-(4-Hydroxyphenyl)pyruvate. Prephenate + NAD+ <=> 3-(4-Hydroxyphenyl)pyruvate + CO2 + NADH + H+ (R01728, EC 1.3.1.12). Catalysed by prephenate dehydrogenase: tyrA (DESUT3_24930).
